AMP biosynthesis via de novo pathway in Actinoplanes awajinensis subsp. mycoplanecinus

Class: Purine metabolism. Proteins placed by automatic annotation (unreviewed entries).

Sub-pathway: AMP from IMP
Step 1 of 2: adenylosuccinate synthase (EC 6.3.4.4). Genes: purA (ADL15_37515, A0A101JGE5), purA (ADL15_19210, A0A101JUF9)
  IMP + L-aspartate + GTP = N(6)-(1,2-dicarboxyethyl)-AMP + GDP + phosphate + 2 H(+) [RHEA:15753]
Step 2 of 2: adenylosuccinate lyase (EC 4.3.2.2). Genes: ADL15_02430 (A0A0X3VB41)
  (2S)-2-[5-amino-1-(5-phospho-beta-D-ribosyl)imidazole-4-carboxamido]succinate = 5-amino-1-(5-phospho-beta-D-ribosyl)imidazole-4-carboxamide + fumarate [RHEA:23920]
  N(6)-(1,2-dicarboxyethyl)-AMP = fumarate + AMP [RHEA:16853]
